MAPK signaling pathway - fly - Gasterosteus aculeatus (three-spined stickleback)
KEGG pathway gat04013
Organism: Gasterosteus aculeatus (three-spined stickleback) (Eukaryotes > Animals > Fishes > other Teleostei)
Derived from the reference map by orthology, which does not show that the pathway is active here.
Class: Environmental Information Processing > Signal transduction

Interactions and regulation (reference wiring, genes placed by orthology):
Key: -> activation, -| inhibition, => induced expression, =| repressed expression, --- binding, -+- dissociation, ..> indirect effect, -/- lost interaction, ... state change.
egfra/120811612 [EGFR] -> shc1
shc1 -> sos2/120824577 [SOS]
sos2/120824577 [SOS] -> kras/120808991 [KRAS]/120827241 [KRAS]
kras/120808991 [KRAS]/120827241 [KRAS] -> braf
braf --- ywhaba group (ywhaba, 120810075 [YWHAB_Q_Z], 120826420 [YWHAB_Q_Z], 120829687 [YWHAB_Q_Z], 120833298 [YWHAB_Q_Z])
braf phosphorylates map2k1
map2k1 phosphorylates mapk3/mapk1
mapk3/mapk1 -| cicb/cica; tle3a group (tle3a, tle3b, tle2a, tle2b, 120830914 [GRO], 120831134 [GRO]); etv6/etv7 (phosphorylation)
mapk3/mapk1 phosphorylates ets1
ets1 => prox3/prox1a/120808164 [PROX1]
tle3a group =| nr2e1
cicb/cica =| nr2e1
etv6/etv7 =| prox3/prox1a/120808164 [PROX1]
120830758 [RASA1] -| kras/120808991 [KRAS]/120827241 [KRAS]
ptpn11b/ptpn11a -> grb2b
grb2b -> sos2/120824577 [SOS]
spry2 -| grb2b
spry2 -> rasa3
rasa3 -| kras/120808991 [KRAS]/120827241 [KRAS]
ppp2cab/120817773 [PPP2C]/120830754 [PPP2C] dephosphorylates ksr2 and braf
ksr2 --- ywhaba group
cnksr2a/si:ch211-26b3.4/120821619 [CNKSR2] -> braf
cnksr2a/si:ch211-26b3.4/120821619 [CNKSR2] --- samd12/samd10a/120808372 [SAMD10_12]
ipo7 -> mapk3/mapk1
xpo1b/xpo1a -| etv6/etv7
siah1 --- tbl1xr1b/tbl1x/120824474 [TBL1]
siah1 -> ube2d2 group (ube2d2, ube2d1b, ube2d4, 120817216 [UBE2D], 120820783 [UBE2D], 120832762 [UBE2D])
frk phosphorylates dok2
src/120835124 [SRC] phosphorylates dok2
tec phosphorylates dok2
120813131 [RREB1] -| jun/june/120815715 [JUN]
jun/june/120815715 [JUN] => bmp4; 120816103 [PFN]/120822000 [PFN]/120824213 [PFN]; dusp10
dusp10 -| mapk9 group (mapk9, mapk8b, mapk8a, mapk10) (dephosphorylation)
mapk9 group phosphorylates jun/june/120815715 [JUN]
mapk9 group -| etv6/etv7 (phosphorylation)
etv6/etv7 =| bmp4; 120816103 [PFN]/120822000 [PFN]/120824213 [PFN]; dusp10
rac1a/120827954 [RAC1] -> tnika/120811316 [TNIK]; map3k9
tnika/120811316 [TNIK] phosphorylates map3k9 and map3k7/120833079 [MAP3K7]
tnika/120811316 [TNIK] --- traf6
traf6 --- map3k7/120833079 [MAP3K7]
map3k7/120833079 [MAP3K7] phosphorylates map2k7 and map2k4a
map2k4a phosphorylates mapk9 group
map2k7 phosphorylates mapk9 group
map3k9 phosphorylates map2k7
ppm1bb/ppm1ba -| map3k9; map3k7/120833079 [MAP3K7] (dephosphorylation)
strn3 group (strn3, strn4, 120820496 [STRN1_3_4], 120825292 [STRN1_3_4]) --- mapk9 group; map2k7; jun/june/120815715 [JUN]
cyldl group (cyldl, cylda, cyldb, si:cabz01101003.1) -> traf6
tab2 --- traf6; map3k7/120833079 [MAP3K7]
bmp4 -> bmpr1ba/bmpr1bb
bmpr1ba/bmpr1bb ..> mapk11 group (mapk11, mapk12b, mapk14a, mapk13, mapk14b, 120809364 [P38], 120812710 [P38], zgc:171775)
mapk11 group phosphorylates atf2 and mef2aa/120812282 [MEF2A]
mapk11 group => tbx2b/120821697 [TBX2] (indirect effect)
atf2 => duox
mef2aa/120812282 [MEF2A] => sod2

Genes:
ets1 (120819733): LOW QUALITY PROTEIN: protein C-ets-1 [K02678]
120824577: son of sevenless homolog 1-like [K03099]
sos2 (120832739): son of sevenless homolog 2 isoform X1 [K03099]
traf6 (100174890): TNF receptor-associated factor 6 [K03175; EC 2.3.2.27]
etv6 (120817766): transcription factor ETV6 isoform X1 [K03211]
etv7 (120829599): transcription factor ETV7 isoform X1 [K03211]
120830758: Ras GTPase-activating protein 1 [K04352]
120811612: melanoma receptor tyrosine-protein kinase-like isoform X1 [K04361; EC 2.7.10.1]
egfra (120816150): epidermal growth factor receptor [K04361; EC 2.7.10.1]
grb2b (120827679): growth factor receptor-bound protein 2b [K04364]
braf (120817257): serine/threonine-protein kinase B-raf isoform X1 [K04365; EC 2.7.11.1]
map2k1 (120808861): dual specificity mitogen-activated protein kinase kinase 1 [K04368; EC 2.7.12.2]
mapk3 (120827198): mitogen-activated protein kinase 3 [K04371; EC 2.7.11.24]
mapk1 (120831071): mitogen-activated protein kinase 1 [K04371; EC 2.7.11.24]
120817773: serine/threonine-protein phosphatase 2A catalytic subunit alpha isoform-like [K04382; EC 3.1.3.16]
ppp2cab (120821562): serine/threonine-protein phosphatase 2A catalytic subunit alpha isoform [K04382; EC 3.1.3.16]
120830754: serine/threonine-protein phosphatase 2A catalytic subunit beta isoform [K04382; EC 3.1.3.16]
rac1a (120818921): ras-related C3 botulinum toxin substrate 1 [K04392]
120827954: ras-related C3 botulinum toxin substrate 1-like [K04392]
tab2 (120807983): TGF-beta-activated kinase 1 and MAP3K7-binding protein 2 isoform X1 [K04404]
map3k9 (120832472): mitogen-activated protein kinase kinase kinase 9 [K04417; EC 2.7.11.25]
map3k5 (120807850): mitogen-activated protein kinase kinase kinase 5 [K04426; EC 2.7.11.25]
si:ch211-1i11.3 (120810951): mitogen-activated protein kinase kinase kinase 5 [K04426; EC 2.7.11.25]
map3k7 (120808062): mitogen-activated protein kinase kinase kinase 7 isoform X1 [K04427; EC 2.7.11.25]
120833079: mitogen-activated protein kinase kinase kinase 7-like isoform X1 [K04427; EC 2.7.11.25]
map3k4 (120820425): mitogen-activated protein kinase kinase kinase 4 isoform X1 [K04428; EC 2.7.11.25]
map2k4a (120827864): dual specificity mitogen-activated protein kinase kinase 4a isoform X1 [K04430; EC 2.7.12.2]
map2k7 (120825459): dual specificity mitogen-activated protein kinase kinase 7 isoform X1 [K04431; EC 2.7.12.2]
mapk9 (120817444): mitogen-activated protein kinase 9 [K04440; EC 2.7.11.24]
mapk8b (120819217): LOW QUALITY PROTEIN: mitogen-activated protein kinase 8 [K04440; EC 2.7.11.24]
mapk8a (120820300): mitogen-activated protein kinase 8 isoform X1 [K04440; EC 2.7.11.24]
mapk10 (120831463): mitogen-activated protein kinase 10 isoform X1 [K04440; EC 2.7.11.24]
120809364: mitogen-activated protein kinase 12-like [K04441; EC 2.7.11.24]
120812710: mitogen-activated protein kinase 12-like [K04441; EC 2.7.11.24]
mapk11 (120817131): mitogen-activated protein kinase 11 [K04441; EC 2.7.11.24]
mapk12b (120817132): mitogen-activated protein kinase 12b [K04441; EC 2.7.11.24]
mapk14a (120828911): mitogen-activated protein kinase 14A isoform X1 [K04441; EC 2.7.11.24]
zgc:171775 (120829044): STKc_p38 domain-containing protein [K04441; EC 2.7.11.24]
mapk13 (120829497): mitogen-activated protein kinase 13 isoform X1 [K04441; EC 2.7.11.24]
mapk14b (120835277): mitogen-activated protein kinase 14B isoform X1 [K04441; EC 2.7.11.24]
120815715: transcription factor AP-1-like [K04448]
jun (120824340): transcription factor AP-1 [K04448]
june (120831506): junE proto-oncogene, AP-1 transcription factor subunit isoform X1 [K04448]
atf2 (120833901): cyclic AMP-dependent transcription factor ATF-2 [K04450]
ppm1bb (120819001): protein phosphatase 1bb isoform X1 [K04461; EC 3.1.3.16]
ppm1ba (120820892): protein phosphatase 1B isoform X1 [K04461; EC 3.1.3.16]
tle3a (120809485): transducin-like enhancer protein 3-A isoform X1 [K04497]
tle3b (120812483): transducin-like enhancer protein 3-B isoform X1 [K04497]
tle2a (120823619): LOW QUALITY PROTEIN: transducin-like enhancer protein 2a [K04497]
tle2b (120823620): transducin-like enhancer protein 4 isoform X1 [K04497]
120830914: transducin-like enhancer protein 1 isoform X1 [K04497]
120831134: LOW QUALITY PROTEIN: transducin-like enhancer protein 4 [K04497]
siah1 (120809471): E3 ubiquitin-protein ligase Siah1 [K04506; EC 2.3.2.27]
tbl1xr1b (120816183): transducin (beta)-like 1 [K04508]
120824474: transducin (beta)-like 1 [K04508]
tbl1x (120833885): transducin (beta)-like 1 [K04508]
sod2 (120808465): superoxide dismutase [Mn], mitochondrial [K04564; EC 1.15.1.1]
bmp4 (120833309): bone morphogenetic protein 4 [K04662]
src (120828725): proto-oncogene tyrosine-protein kinase Src isoform X1 [K05704; EC 2.7.10.2]
120835124: proto-oncogene tyrosine-protein kinase Src-like isoform X1 [K05704; EC 2.7.10.2]
120816103: profilin-2-like [K05759]
120822000: uncharacterized protein LOC120822000 isoform X1 [K05759]
120824213: profilin-2-like isoform X1 [K05759]
shc1 (120810662): SHC-transforming protein 1 isoform X1 [K06279]
120817216: ubiquitin-conjugating enzyme E2-17 kDa-like isoform X1 [K06689; EC 2.3.2.23]
ube2d2 (120818071): ubiquitin-conjugating enzyme E2 D2 [K06689; EC 2.3.2.23]
ube2d1b (120818899): ubiquitin-conjugating enzyme E2 D1b isoform X1 [K06689; EC 2.3.2.23]
120820783: ubiquitin-conjugating enzyme E2 2-like [K06689; EC 2.3.2.23]
ube2d4 (120830411): ubiquitin-conjugating enzyme E2 D4 [K06689; EC 2.3.2.23]
120832762: ubiquitin-conjugating enzyme E2 D2-like isoform X1 [K06689; EC 2.3.2.23]
ptpn11b (120829464): tyrosine-protein phosphatase non-receptor type 11b isoform X1 [K07293; EC 3.1.3.48]
ptpn11a (120831714): tyrosine-protein phosphatase non-receptor type 11 isoform X1 [K07293; EC 3.1.3.48]
tec (120822837): tyrosine-protein kinase Tec isoform X1 [K07364; EC 2.7.10.2]
120808991: GTPase KRas isoform X1 [K07827]
kras (120812377): GTPase KRas isoform X1 [K07827]
120827241: zgc:55558 [K07827]
nr2e1 (120808458): nuclear receptor subfamily 2 group E member 1 isoform X1 [K08545]
si:cabz01101003.1 (120822051): LOW QUALITY PROTEIN: ubiquitin carboxyl-terminal hydrolase CYLD [K08601; EC 3.4.19.12]
cyldl (120823989): ubiquitin carboxyl-terminal hydrolase CYLD isoform X1 [K08601; EC 3.4.19.12]
cylda (120834440): ubiquitin carboxyl-terminal hydrolase CYLD isoform X1 [K08601; EC 3.4.19.12]
cyldb (120835349): uncharacterized protein cyldb isoform X1 [K08601; EC 3.4.19.12]
120811316: LOW QUALITY PROTEIN: TRAF2 and NCK-interacting protein kinase-like [K08840; EC 2.7.11.1]
tnika (120833440): TRAF2 and NCK interacting kinase a isoform X1 [K08840; EC 2.7.11.1]
frk (120808357): tyrosine-protein kinase SRK2 [K08892; EC 2.7.10.2]
mef2aa (120808986): myocyte enhancer factor 2aa isoform X1 [K09260]
120812282: myocyte-specific enhancer factor 2A-like isoform X1 [K09260]
120821697: T-box transcription factor TBX2b-like [K10176]
tbx2b (120825538): T-box transcription factor TBX2b isoform X1 [K10176]
rasa3 (120835072): Ras GTPase-activating protein 3 [K12380]
duox (120809557): dual oxidase 1 isoform X1 [K13411; EC 1.6.3.1, 1.11.1.-]
bmpr1ba (120831025): bone morphogenetic protein receptor type-1B [K13578; EC 2.7.11.30]
bmpr1bb (120831885): bone morphogenetic protein receptor, type IBb [K13578; EC 2.7.11.30]
xpo1b (120820987): exportin-1 isoform X1 [K14290]
xpo1a (120825832): exportin-1 [K14290]
120810075: 14-3-3 protein beta\/alpha-B-like [K16197]
120826420: 14-3-3 protein beta\/alpha-like [K16197]
120829687: 14-3-3 protein beta\/alpha-1-like [K16197]
120833298: 14-3-3 protein zeta-like [K16197]
ywhaba (120835425): 14-3-3 protein beta\/alpha-A [K16197]
spry2 (120821071): protein sprouty homolog 2 [K17383]
cnksr2a (120811444): LOW QUALITY PROTEIN: connector enhancer of kinase suppressor of ras 2 [K17536]
si:ch211-26b3.4 (120817619): connector enhancer of kinase suppressor of ras 2 [K17536]
120821619: connector enhancer of kinase suppressor of ras 2-like isoform X1 [K17536]
strn3 (120815154): striatin-3 [K17608]
strn4 (120817876): striatin-4 [K17608]
120820496: striatin-like isoform X1 [K17608]
120825292: striatin-like isoform X1 [K17608]
ksr2 (120831172): kinase suppressor of Ras 2 isoform X1 [K18529; EC 2.7.11.1]
120813131: ras-responsive element-binding protein 1-like [K20210]
120808164: prospero homeobox protein 1-like [K20211]
prox3 (120821519): prospero homeobox 3 isoform X1 [K20211]
prox1a (120834087): prospero homeobox protein 1a isoform X1 [K20211]
dusp10 (120808142): dual specificity protein phosphatase 10 [K20216; EC 3.1.3.16, 3.1.3.48]
ipo7 (120809929): LOW QUALITY PROTEIN: importin-7 [K20223]
cicb (120810790): protein capicua homolog isoform X1 [K20225]
cica (120826899): protein capicua homolog isoform X1 [K20225]
dok2 (120813136): docking protein 2 [K20234]
120808372: sterile alpha motif domain-containing protein 10/12 [K28209]
samd12 (120826614): sterile alpha motif domain-containing protein 10/12 [K28209]
samd10a (120828777): sterile alpha motif domain-containing protein 10/12 [K28209]
